# Chromatin organisation > post-translational histone modification > histone lysine methylation > class-I histone methyltransferase activities > PRC2 histone methylation complex > VRN/FIS/EMF core subcomplexes > component FIE

Organism: Zostera marina
Source: MapMan bin assignment (PLAZA 5.0)

Genes assigned to this bin (1):
- Zosma05g17550

Identifier: 12.3.3.2.1.1.2
Parent bin: Chromatin organisation > post-translational histone modification > histone lysine methylation > class-I histone methyltransferase activities > PRC2 histone methylation complex > VRN/FIS/EMF core subcomplexes
